Pathway: Lipopolysaccharide biosynthesis - Providencia zhejiangensis
KEGG pathway pzn00540
Organism: Providencia zhejiangensis (Prokaryotes > Bacteria > Enterobacteria > Providencia)
Derived from the reference map by orthology, which does not show that the pathway is active here.
Only part of this genome's gene assignments is listed here.
Class: Metabolism > Glycan biosynthesis and metabolism

Lipopolysaccharide (LPS) is the major component of the outer membrane of Gram-negative bacteria consisting of three domains: a hydrophobic anchor called lipid A, a non-repeating core oligosaccharide (OS) and a repetitive glycan polymer called O-antigen or O-polysaccharide (O-PS). The enzymes for the biosynthesis of lipid A are well conserved among Gram-negative bacterial species. The core OS connecting lipid A with O-antigen is divided into inner and outer parts. Five core types, K-12 and R1-R4, are identified in Escherichia coli, with the common inner part composed of Kdo (ketodeoxyoctulosonic acid) and Hep (heptose) residues and the outer part made of various sugar residues. O-antigen is the most variable part used for serotyping of pathogenic Escherichia coli, where about 170 types are known. All three domains are involved in toxicity, pathogenicity, antimicrobial resistance and other activities.

KDO2-lipid A biosynthesis, Raetz pathway, LpxL-LpxM type (module M00060, complete in this genome):
Step 1: UDP-N-acetyl-alpha-D-glucosamine => UDP-3-O-(3-hydroxytetradecanoyl)-N-acetylglucosamine. (3R)-3-Hydroxytetradecanoyl-[acyl-carrier protein] + UDP-N-acetyl-alpha-D-glucosamine <=> Acyl-carrier protein + UDP-3-O-(3-hydroxytetradecanoyl)-N-acetylglucosamine (R04567, EC 2.3.1.129). Catalysed by UDP-N-acetylglucosamine acyltransferase: lpxA (ACE2AM_14925).
Step 2: UDP-3-O-(3-hydroxytetradecanoyl)-N-acetylglucosamine => UDP-3-O-(3-hydroxytetradecanoyl)-D-glucosamine. UDP-3-O-(3-hydroxytetradecanoyl)-N-acetylglucosamine + H2O <=> UDP-3-O-(3-hydroxytetradecanoyl)-D-glucosamine + Acetate (R04587, EC 3.5.1.108). Catalysed by UDP-3-O-[3-hydroxymyristoyl] N-acetylglucosamine deacetylase: lpxC (ACE2AM_06460).
Step 3: UDP-3-O-(3-hydroxytetradecanoyl)-D-glucosamine => UDP-2,3-bis(3-hydroxytetradecanoyl)glucosamine. UDP-3-O-(3-hydroxytetradecanoyl)-D-glucosamine + (3R)-3-Hydroxytetradecanoyl-[acyl-carrier protein] <=> UDP-2,3-bis(3-hydroxytetradecanoyl)glucosamine + Acyl-carrier protein (R04550, EC 2.3.1.191). Catalysed by UDP-3-O-[3-hydroxymyristoyl] glucosamine N-acyltransferase: lpxD (ACE2AM_14935).
Step 4: UDP-2,3-bis(3-hydroxytetradecanoyl)glucosamine => Lipid X. Reaction R04549.
Step 5: UDP-2,3-bis(3-hydroxytetradecanoyl)glucosamine + Lipid X => Lipid A disaccharide. UDP-2,3-bis(3-hydroxytetradecanoyl)glucosamine + Lipid X <=> UDP + Lipid A disaccharide (R04606, EC 2.4.1.182). Catalysed by lipid-A-disaccharide synthase: lpxB (ACE2AM_14920).
Step 6: Lipid A disaccharide => 2,3,2'3'-Tetrakis(3-hydroxytetradecanoyl)-D-glucosaminyl-1,6-beta-D-glucosamine 1,4'-bisphosphate. ATP + Lipid A disaccharide <=> ADP + 2,3,2'3'-Tetrakis(3-hydroxytetradecanoyl)-D-glucosaminyl-1,6-beta-D-glucosamine 1,4'-bisphosphate (R04657, EC 2.7.1.130). Catalysed by tetraacyldisaccharide 4'-kinase: lpxK (ACE2AM_13500).
Step 7: 2,3,2'3'-Tetrakis(3-hydroxytetradecanoyl)-D-glucosaminyl-1,6-beta-D-glucosamine 1,4'-bisphosphate => 3-Deoxy-D-manno-octulosonyl-lipid IV(A). 2,3,2'3'-Tetrakis(3-hydroxytetradecanoyl)-D-glucosaminyl-1,6-beta-D-glucosamine 1,4'-bisphosphate + CMP-3-deoxy-D-manno-octulosonate <=> 3-Deoxy-D-manno-octulosonyl-lipid IV(A) + CMP (R04658, EC 2.4.99.12). Catalysed by 3-deoxy-D-manno-octulosonic-acid transferase: waaA (ACE2AM_18970).
Step 8: 3-Deoxy-D-manno-octulosonyl-lipid IV(A) => KDO2-lipid IVA. 3-Deoxy-D-manno-octulosonyl-lipid IV(A) + CMP-3-deoxy-D-manno-octulosonate <=> KDO2-lipid IVA + CMP (R05074, EC 2.4.99.13). Catalysed by 3-deoxy-D-manno-octulosonic-acid transferase: waaA.
Step 9: KDO2-lipid IVA => Lauroyl-KDO2-lipid IV(A). Reaction R05146.
Step 10: Lauroyl-KDO2-lipid IV(A) => KDO2-lipid A. Tetradecanoyl-[acp] + Lauroyl-KDO2-lipid IV(A) <=> KDO2-lipid A + Acyl-carrier protein (R05075, EC 2.3.1.243). Catalysed by lauroyl-Kdo2-lipid IVA myristoyltransferase: lpxM (ACE2AM_10845).

Further reactions:
  Undecaprenyl phosphate alpha-L-Ara4N + 2,3,2'3'-Tetrakis(3-hydroxytetradecanoyl)-D-glucosaminyl-1,6-beta-D-glucosamine 1,4'-bisphosphate => Lipid IIA. Undecaprenyl phosphate alpha-L-Ara4N + 2,3,2'3'-Tetrakis(3-hydroxytetradecanoyl)-D-glucosaminyl-1,6-beta-D-glucosamine 1,4'-bisphosphate <=> Lipid IIA + di-trans,poly-cis-Undecaprenyl phosphate (R09773, EC 2.4.2.43). Catalysed by 4-amino-4-deoxy-L-arabinose transferase: arnT (ACE2AM_02260), arnT (ACE2AM_11735).
  Lipid IIA => Lipid IIB. Palmitoylphosphatidylcholine + Lipid IIA <=> 2-Acyl-sn-glycero-3-phosphocholine + Lipid IIB (R12206, EC 2.3.1.251). Catalysed by lipid IVA palmitoyltransferase: pagP (ACE2AM_08985).
  2,3,2'3'-Tetrakis(3-hydroxytetradecanoyl)-D-glucosaminyl-1,6-beta-D-glucosamine 1,4'-bisphosphate => Lipid IVB. Palmitoylphosphatidylcholine + 2,3,2'3'-Tetrakis(3-hydroxytetradecanoyl)-D-glucosaminyl-1,6-beta-D-glucosamine 1,4'-bisphosphate <=> 2-Acyl-sn-glycero-3-phosphocholine + Lipid IVB (R12187, EC 2.3.1.251). Catalysed by lipid IVA palmitoyltransferase: pagP.
  Undecaprenyl phosphate alpha-L-Ara4N + Lipid IVB => Lipid IIB. Undecaprenyl phosphate alpha-L-Ara4N + Lipid IVB <=> Lipid IIB + di-trans,poly-cis-Undecaprenyl phosphate (R12207, EC 2.4.2.43). Catalysed by 4-amino-4-deoxy-L-arabinose transferase: arnT.
  Deacyl-lipid IVA => Deacyl-lipid IVB. Palmitoylphosphatidylcholine + Deacyl-lipid IVA <=> 2-Acyl-sn-glycero-3-phosphocholine + Deacyl-lipid IVB (R12200, EC 2.3.1.251). Catalysed by lipid IVA palmitoyltransferase: pagP.
  KDO2-lipid IVA => (9Z)-Hexadec-9-enoyl-KDO2-lipid IV(A). Hexadecenoyl-[acyl-carrier protein] + KDO2-lipid IVA <=> (9Z)-Hexadec-9-enoyl-KDO2-lipid IV(A) + Acyl-carrier protein (R10906, EC 2.3.1.242). Catalysed by KDO2-lipid IV(A) palmitoleoyltransferase: lpxL (ACE2AM_08860).
  (9Z)-Hexadec-9-enoyl-KDO2-lipid IV(A) => Palmitoleoyl-myristoyl-KDO2-lipid A. Tetradecanoyl-[acp] + (9Z)-Hexadec-9-enoyl-KDO2-lipid IV(A) <=> Palmitoleoyl-myristoyl-KDO2-lipid A + Acyl-carrier protein (R12197, EC 2.3.1.243). Catalysed by lauroyl-Kdo2-lipid IVA myristoyltransferase: lpxM.
  Undecaprenyl phosphate alpha-L-Ara4N + KDO2-lipid A => alpha-Kdo-(2->4)-alpha-Kdo-(2->6)-[4-P-L-Ara4N]-lipid A. KDO2-lipid A + Undecaprenyl phosphate alpha-L-Ara4N <=> alpha-Kdo-(2->4)-alpha-Kdo-(2->6)-[4-P-L-Ara4N]-lipid A + di-trans,poly-cis-Undecaprenyl phosphate (R09781, EC 2.4.2.43). Catalysed by 4-amino-4-deoxy-L-arabinose transferase: arnT.
  KDO2-lipid A => C16-KDO2-lipid A. Palmitoylphosphatidylcholine + KDO2-lipid A <=> 2-Acyl-sn-glycero-3-phosphocholine + C16-KDO2-lipid A (R12211, EC 2.3.1.251). Catalysed by lipid IVA palmitoyltransferase: pagP.
  3-Deoxy-D-manno-octulosonyl-lipid IV(A) + CMP-3-deoxy-D-manno-octulosonate <=> Di[3-deoxy-D-manno-octulosonyl]-lipid IV(A) + CMP (R06285, EC 2.4.99.13). Catalysed by 3-deoxy-D-manno-octulosonic-acid transferase: waaA.

Other genes on the map:
  rfaF (ACE2AM_18955): lipopolysaccharide heptosyltransferase II [K02843; EC 2.4.99.24]
  rfaP (ACE2AM_19005): lipopolysaccharide core heptose(I) kinase [K02848; EC 2.7.1.235]
  rfaQ (ACE2AM_19015): lipopolysaccharide heptosyltransferase III [K02849; EC 2.4.99.25]
  ACE2AM_18990: glycosyltransferase [K03275; EC 2.4.1.-]
  ACE2AM_18995: glycosyltransferase family 8 protein [K03276; EC 2.4.1.-]
  cptA (ACE2AM_04095): heptose-I-phosphate ethanolaminephosphotransferase [K19353; EC 2.7.8.-]

Modules complete in this genome:
  KDO2-lipid A biosynthesis, Raetz pathway, LpxL-LpxM type (M00060)
